A KEGG organism pathway
Organism: Metallumcola ferriviriculae (Prokaryotes > Bacteria > Clostridia > Metallumcola)
Derived from the reference map by orthology, which does not show that the pathway is active here.
Only part of this genome's gene assignments is listed here.

Reaction sequence 1
(1) 5-Phospho-alpha-D-ribose 1-diphosphate <=> 1-(5-Phospho-D-ribosyl)-ATP. 1-(5-Phospho-D-ribosyl)-ATP + Diphosphate <=> ATP + 5-Phospho-alpha-D-ribose 1-diphosphate (R01071, EC 2.4.2.17). Catalysed by ATP phosphoribosyltransferase: hisG (MFMK1_003322); ATP phosphoribosyltransferase regulatory subunit: hisZ (MFMK1_003323).
(2) 1-(5-Phospho-D-ribosyl)-ATP => Phosphoribosyl-AMP. 1-(5-Phospho-D-ribosyl)-ATP + H2O <=> Phosphoribosyl-AMP + Diphosphate (R04035, EC 3.6.1.31). Catalysed by phosphoribosyl-AMP cyclohydrolase / phosphoribosyl-ATP pyrophosphohydrolase: hisIE (MFMK1_003316).
(3) Phosphoribosyl-AMP => 5-(5-Phospho-D-ribosylaminoformimino)-1-(5-phosphoribosyl)-imidazole-4-carboxamide. Phosphoribosyl-AMP + H2O <=> 5-(5-Phospho-D-ribosylaminoformimino)-1-(5-phosphoribosyl)-imidazole-4-carboxamide (R04037, EC 3.5.4.19). Catalysed by phosphoribosyl-AMP cyclohydrolase / phosphoribosyl-ATP pyrophosphohydrolase: hisIE.
(4) 5-(5-Phospho-D-ribosylaminoformimino)-1-(5-phosphoribosyl)-imidazole-4-carboxamide <=> N-(5'-Phospho-D-1'-ribulosylformimino)-5-amino-1-(5''-phospho-D-ribosyl)-4-imidazolecarboxamide (R04640, EC 5.3.1.16). Catalysed by phosphoribosylformimino-5-aminoimidazole carboxamide ribotide isomerase: hisA (MFMK1_003318).
(5) N-(5'-Phospho-D-1'-ribulosylformimino)-5-amino-1-(5''-phospho-D-ribosyl)-4-imidazolecarboxamide => D-erythro-1-(Imidazol-4-yl)glycerol 3-phosphate. N-(5'-Phospho-D-1'-ribulosylformimino)-5-amino-1-(5''-phospho-D-ribosyl)-4-imidazolecarboxamide + L-Glutamine <=> D-erythro-1-(Imidazol-4-yl)glycerol 3-phosphate + 1-(5'-Phosphoribosyl)-5-amino-4-imidazolecarboxamide + L-Glutamate (R04558, EC 4.3.2.10). Catalysed by imidazole glycerol-phosphate synthase subunit HisF: hisF (MFMK1_003317); imidazole glycerol-phosphate synthase subunit HisH: hisH (MFMK1_003319).
(6) D-erythro-1-(Imidazol-4-yl)glycerol 3-phosphate => 3-(Imidazol-4-yl)-2-oxopropyl phosphate. D-erythro-1-(Imidazol-4-yl)glycerol 3-phosphate <=> 3-(Imidazol-4-yl)-2-oxopropyl phosphate + H2O (R03457, EC 4.2.1.19). Catalysed by imidazoleglycerol-phosphate dehydratase: hisB (MFMK1_003320).
(7) 3-(Imidazol-4-yl)-2-oxopropyl phosphate <=> L-Histidinol phosphate. L-Histidinol phosphate + 2-Oxoglutarate <=> 3-(Imidazol-4-yl)-2-oxopropyl phosphate + L-Glutamate (R03243, EC 2.6.1.9). Catalysed by histidinol-phosphate aminotransferase: hisC (MFMK1_001001).
(8) L-Histidinol phosphate => L-Histidinol. L-Histidinol phosphate + H2O <=> L-Histidinol + Orthophosphate (R03013, EC 3.1.3.15). Catalysed by histidinol-phosphatase (PHP family): MFMK1_000381.
(9) L-Histidinol => L-Histidinal. L-Histidinol + NAD+ <=> L-Histidinal + NADH + H+ (R03012, EC 1.1.1.23). Catalysed by histidinol dehydrogenase: hisD (MFMK1_003321).
(10) L-Histidinal => L-Histidine. L-Histidinal + H2O + NAD+ <=> L-Histidine + NADH + H+ (R01163, EC 1.1.1.23). Catalysed by histidinol dehydrogenase: hisD.

Name of this pathway: Histidine metabolism - Metallumcola ferriviriculae
KEGG pathway dbc00340
Class: Metabolism > Amino acid metabolism

Modules complete in this genome
* Histidine biosynthesis, PRPP => histidine (M00026)
